16bestgem Saccharina latissima FEMALE: formaldehyde assimilation II (assimilatory RuMP Cycle)
Organism: Saccharina latissima
7 reactions and 32 genes.

1. Sedoheptulose-7-phosphate:D-glyceraldehyde-3-phosphate (1TRANSKETO-RXN)
   D-sedoheptulose 7-phosphate + D-glyceraldehyde 3-phosphate <-> D-ribose 5-phosphate + D-xylulose 5-phosphate  (cytosol)
   Genes: (S_latissima_F_contig281_8748_1) or (S_latissima_F_contig281_8764_1) or (S_latissima_F_contig309_9463_1) or (S_latissima_F_contig281_8764_1 and S_latissima_F_contig281_8765_1) or (S_latissima_F_contig598_13751_1)

2. D-Ribose-5-phosphate ketol-isomerase (RIB5PISOM-RXN)
   D-ribose 5-phosphate <-> D-ribulose 5-phosphate  (cytosol)
   Genes: (S_latissima_F_contig268_8345_1) or (S_latissima_F_contig850_16392_1) or (S_latissima_F_contig440_11779_1) or (S_latissima_F_contig800_15894_1) or (S_latissima_F_contig268_8345_1 and S_latissima_F_contig800_15894_1)

3. D-Ribulose-5-phosphate 3-epimerase (RIBULP3EPIM-RXN)
   D-ribulose 5-phosphate <-> D-xylulose 5-phosphate  (cytosol)
   Genes: (S_latissima_F_contig373_10663_1) or (S_latissima_F_contig331_9958_1) or (S_latissima_F_contig146_3345_1) or (S_latissima_F_contig331_9958_1 and S_latissima_F_contig373_10663_1)

4. D-Fructose 6-phosphate:D-glyceraldehyde-3-phosphate glycolaldehyde transferase (2TRANSKETO-RXN)
   D-erythrose 4-phosphate + D-xylulose 5-phosphate <-> β-D-fructofuranose 6-phosphate + D-glyceraldehyde 3-phosphate  (cytosol)
   Genes: (S_latissima_F_contig281_8764_1) or (S_latissima_F_contig281_8748_1) or (S_latissima_F_contig309_9463_1) or (S_latissima_F_contig281_8764_1 and S_latissima_F_contig281_8765_1) or (S_latissima_F_contig598_13751_1)

5. 6-phosphofructokinase (6PFRUCTPHOS-RXN)
   ATP + β-D-fructofuranose 6-phosphate -> H+ + ADP + β-D-fructofuranose 1,6-bisphosphate  (cytosol)
   Genes: (S_latissima_F_contig1251_1919_1 and S_latissima_F_contig448_11890_1) or (S_latissima_F_contig448_11890_1) or (S_latissima_F_contig1383_2839_1 and S_latissima_F_contig4033_11188_1) or (S_latissima_F_contig1251_1919_1) or (S_latissima_F_contig1195_1522_1) or (S_latissima_F_contig827_16132_1)

6. 1,6-Diphosphofructose aldolase (F16ALDOLASE-RXN)
   β-D-fructofuranose 1,6-bisphosphate <-> D-glyceraldehyde 3-phosphate + glycerone phosphate  (cytosol)
   Genes: (S_latissima_F_contig845_16328_1) or (S_latissima_F_contig1303_2305_1 and S_latissima_F_contig1303_2304_1) or (S_latissima_F_contig1931_5635_1) or (S_latissima_F_contig233_7257_1) or (S_latissima_F_contig1816_5121_1) or (S_latissima_F_contig849_16365_1) or (S_latissima_F_contig1022_201_1) or (S_latissima_F_contig1314_2396_1) or (S_latissima_F_contig504_12655_1) or (S_latissima_F_contig1303_2304_1) or (S_latissima_F_contig1303_2305_1) or (S_latissima_F_contig504_12655_1 and S_latissima_F_contig1022_201_1) or (S_latissima_F_contig826_16117_1) or (S_latissima_F_contig1303_2306_1)

7. Sedoheptulose-7-phosphate:D-glyceraldehyde-3-phosphate (TRANSALDOL-RXN)
   D-sedoheptulose 7-phosphate + D-glyceraldehyde 3-phosphate <-> β-D-fructofuranose 6-phosphate + D-erythrose 4-phosphate  (cytosol)
   Genes: (S_latissima_F_contig2362_7408_1 and S_latissima_F_contig317_9653_1) or (S_latissima_F_contig2362_7408_1) or (S_latissima_F_contig317_9653_1)

Genes: S_latissima_F_contig281_8748_1, S_latissima_F_contig281_8764_1, S_latissima_F_contig309_9463_1, S_latissima_F_contig281_8765_1, S_latissima_F_contig598_13751_1, S_latissima_F_contig1251_1919_1, S_latissima_F_contig448_11890_1, S_latissima_F_contig1383_2839_1, S_latissima_F_contig4033_11188_1, S_latissima_F_contig1195_1522_1, S_latissima_F_contig827_16132_1, S_latissima_F_contig845_16328_1, S_latissima_F_contig1303_2305_1, S_latissima_F_contig1303_2304_1, S_latissima_F_contig1931_5635_1, S_latissima_F_contig233_7257_1, S_latissima_F_contig1816_5121_1, S_latissima_F_contig849_16365_1, S_latissima_F_contig1022_201_1, S_latissima_F_contig1314_2396_1, S_latissima_F_contig504_12655_1, S_latissima_F_contig826_16117_1, S_latissima_F_contig1303_2306_1, S_latissima_F_contig268_8345_1, S_latissima_F_contig850_16392_1, S_latissima_F_contig440_11779_1, S_latissima_F_contig800_15894_1, S_latissima_F_contig373_10663_1, S_latissima_F_contig331_9958_1, S_latissima_F_contig146_3345_1, S_latissima_F_contig2362_7408_1, S_latissima_F_contig317_9653_1